Pyruvate metabolism in Anaerostipes hadrus ERR2221199
Subsystem of AGORA2 Anaerostipes hadrus ERR2221199, a genome-scale metabolic model of Anaerostipes hadrus ERR2221199, version 2.01. It holds 19 reactions and 39 genes.

1. aldehyde dehydrogenase (aminoacetaldehyde, nad[c]), EC 1.2.1.3
   Aminoacetaldehyde + H2O + NAD+ <-> Glycine + 2 H+ + NADH  (cytosol)
   Genes: ERR2221199.contigs.RAST.CDS.3092
   MetaNetX MNXR27865

2. acetaldehyde dehydrogenase (acetylating), EC 1.2.1.10
   Acetaldehyde + CoA + NAD+ <-> Acetyl-CoA + H+ + NADH  (cytosol)
   Genes: ERR2221199.contigs.RAST.CDS.2400
   MetaNetX MNXR353

3. Acetyl-CoA:carbon-dioxide ligase (ADP-forming), EC 6.4.1.2
   Acetyl-CoA + Carboxybiotin-carboxyl-carrier protein -> Holocarboxylase (biotin covalent bound to Lys residue of apoC) + Malonyl-CoA  (cytosol)
   Genes: ERR2221199.contigs.RAST.CDS.795 and ERR2221199.contigs.RAST.CDS.796
   MetaNetX MNXR48676

4. Pyruvate-flavodoxin oxidoreductase (EC 1.2.7.-), EC 1.2.7.1
   Acetyl-CoA + CO2 + Reduced ferredoxin <-> CoA + Oxidized ferredoxin + H+ + Pyruvate  (cytosol)
   Genes: ERR2221199.contigs.RAST.CDS.933 or ERR2221199.contigs.RAST.CDS.936 or ERR2221199.contigs.RAST.CDS.935 or ERR2221199.contigs.RAST.CDS.934 or ERR2221199.contigs.RAST.CDS.743
   MetaNetX MNXR84837

5. D-Lactate Dehydrogenase, EC 1.1.1.28
   D-lactate + NAD+ <-> H+ + NADH + Pyruvate  (cytosol)
   Rhea 16372; KEGG R00704; MetaNetX MNXR101037

6. pyruvate formate lyase, EC 2.3.1.54
   CoA + Pyruvate -> Acetyl-CoA + Formate  (cytosol)
   Genes: (ERR2221199.contigs.RAST.CDS.210 or ERR2221199.contigs.RAST.CDS.571 or ERR2221199.contigs.RAST.CDS.87 or ERR2221199.contigs.RAST.CDS.1641 or ERR2221199.contigs.RAST.CDS.2052 or ERR2221199.contigs.RAST.CDS.2100) or (ERR2221199.contigs.RAST.CDS.2099 or ERR2221199.contigs.RAST.CDS.209 or ERR2221199.contigs.RAST.CDS.1642 or ERR2221199.contigs.RAST.CDS.572 or ERR2221199.contigs.RAST.CDS.88 or ERR2221199.contigs.RAST.CDS.2051)
   MetaNetX MNXR4175

7. phosphotransacetylase, EC 2.3.1.8
   Acetyl-CoA + phosphate <-> Acetyl phosphate + CoA  (cytosol)
   Genes: ERR2221199.contigs.RAST.CDS.2351
   MetaNetX MNXR4502

8. acetate kinase, EC 2.7.2.1
   Acetate + ATP <-> Acetyl phosphate + ADP  (cytosol)
   Genes: ERR2221199.contigs.RAST.CDS.2350
   MetaNetX MNXR390

9. acylphosphatase (2), EC 3.6.1.7
   Acetyl phosphate + H2O -> Acetate + H+ + phosphate  (cytosol)
   Genes: ERR2221199.contigs.RAST.CDS.2358
   MetaNetX MNXR461

10. alcohol dehydrogenase (glycerol), EC 1.1.1.1
   D-Glyceraldehyde + H+ + NADH <-> Glycerol + NAD+  (cytosol)
   Genes: ERR2221199.contigs.RAST.CDS.2102 or ERR2221199.contigs.RAST.CDS.2724 or ERR2221199.contigs.RAST.CDS.2400 or ERR2221199.contigs.RAST.CDS.750 or ERR2221199.contigs.RAST.CDS.2992
   MetaNetX MNXR68334

11. alcohol dehydrogenase (butanol), EC 1.1.1.-
   butanol + NAD+ <-> Butanal + H+ + NADH  (cytosol)
   Genes: unknown gene and (ERR2221199.contigs.RAST.CDS.1265 or ERR2221199.contigs.RAST.CDS.2991 or ERR2221199.contigs.RAST.CDS.2652)
   MetaNetX MNXR15352

12. Dihydroxyacetone phosphotransferase, EC 2.7.1.121
   glycerone + Phosphoenolpyruvate -> Dihydroxyacetone phosphate + Pyruvate  (cytosol)
   Genes: ERR2221199.contigs.RAST.CDS.2651 or ERR2221199.contigs.RAST.CDS.2650
   MetaNetX MNXR1539

13. Methylglyoxal Synthase, EC 4.2.3.3
   Dihydroxyacetone phosphate -> methylglyoxal + phosphate  (cytosol)
   Genes: ERR2221199.contigs.RAST.CDS.2320
   Rhea 17940; KEGG R01016; MetaNetX MNXR101551

14. Lactoylglutathione Lyase, EC 4.4.1.5
   Reduced glutathione + methylglyoxal -> (R)-S-lactoylglutathionate(1-)  (cytosol)
   Genes: ERR2221199.contigs.RAST.CDS.1724
   Rhea 19072; KEGG R02530; MetaNetX MNXR100355

15. Hydroxyacylglutathione Hydrolase, EC 3.1.2.6
   H2O + (R)-S-lactoylglutathionate(1-) -> Reduced glutathione + H+ + D-lactate  (cytosol)
   Genes: ERR2221199.contigs.RAST.CDS.3072
   Rhea 25248; KEGG R01736; MetaNetX MNXR100353

16. L-Lactate dehydrogenase, irreversible
   2 Ferricytochrome c + L-lactate -> 2 Ferrocytochrome C + 2 H+ + Pyruvate  (cytosol)
   Genes: ERR2221199.contigs.RAST.CDS.2966 or ERR2221199.contigs.RAST.CDS.1728

17. L-Lactate dehydrogenase (ubiquinone), EC 1.1.2.3
   L-lactate + Ubiquinone-8 -> Pyruvate + Ubiquinol-8  (cytosol)
   Genes: ERR2221199.contigs.RAST.CDS.1728 or ERR2221199.contigs.RAST.CDS.2966
   MetaNetX MNXR55668

18. L-Lactate dehydrogenase (menaquinone), EC 1.1.2.3
   L-lactate + Menaquinone 8 -> Menaquinol 8 + Pyruvate  (cytosol)
   Genes: ERR2221199.contigs.RAST.CDS.2966 or ERR2221199.contigs.RAST.CDS.1728
   MetaNetX MNXR69304

19. Malic Enzyme (NADP), EC 1.1.1.40
   L-malate + NADP+ -> CO2 + NADPH + Pyruvate  (cytosol)
   Genes: ERR2221199.contigs.RAST.CDS.264
   Rhea 18256; KEGG R00216; MetaNetX MNXR101443

Genes: ERR2221199.contigs.RAST.CDS.3092, ERR2221199.contigs.RAST.CDS.2400, ERR2221199.contigs.RAST.CDS.795, ERR2221199.contigs.RAST.CDS.796, ERR2221199.contigs.RAST.CDS.2350, ERR2221199.contigs.RAST.CDS.2358, ERR2221199.contigs.RAST.CDS.2102, ERR2221199.contigs.RAST.CDS.2724, ERR2221199.contigs.RAST.CDS.750, ERR2221199.contigs.RAST.CDS.2992, ERR2221199.contigs.RAST.CDS.1265, ERR2221199.contigs.RAST.CDS.2991, ERR2221199.contigs.RAST.CDS.2652, ERR2221199.contigs.RAST.CDS.2651, ERR2221199.contigs.RAST.CDS.2650, ERR2221199.contigs.RAST.CDS.3072, ERR2221199.contigs.RAST.CDS.1724, ERR2221199.contigs.RAST.CDS.2966, ERR2221199.contigs.RAST.CDS.1728, ERR2221199.contigs.RAST.CDS.264, ERR2221199.contigs.RAST.CDS.2320, ERR2221199.contigs.RAST.CDS.210, ERR2221199.contigs.RAST.CDS.571, ERR2221199.contigs.RAST.CDS.87, ERR2221199.contigs.RAST.CDS.1641, ERR2221199.contigs.RAST.CDS.2052, ERR2221199.contigs.RAST.CDS.2100, ERR2221199.contigs.RAST.CDS.2099, ERR2221199.contigs.RAST.CDS.209, ERR2221199.contigs.RAST.CDS.1642, ERR2221199.contigs.RAST.CDS.572, ERR2221199.contigs.RAST.CDS.88, ERR2221199.contigs.RAST.CDS.2051, ERR2221199.contigs.RAST.CDS.933, ERR2221199.contigs.RAST.CDS.936, ERR2221199.contigs.RAST.CDS.935, ERR2221199.contigs.RAST.CDS.934, ERR2221199.contigs.RAST.CDS.743, ERR2221199.contigs.RAST.CDS.2351